FoxO signaling pathway - Dalotia coriaria (greenhouse rove beetle)
KEGG pathway dcor04068
Organism: Dalotia coriaria (greenhouse rove beetle) (Eukaryotes > Animals > Insects > Coleoptera)
The steps and any description are KEGG's general ones. This genome's genes are matched to them by orthology.
Only part of this genome's gene assignments is listed here.
Class: Environmental Information Processing > Signal transduction

[Interactions and regulation (reference wiring, genes placed by orthology)]
* ADP activates Lkb1.
* Lkb1 activates AMPKalpha by phosphorylation.
* AMP activates Lkb1.
* 135797637 [SMAD4] activates Smox.
* Phosphatidylinositol-3,4,5-trisphosphate activates Pdk1.
* Egfr activates drk.
* drk activates Sos.
* Sos activates 135790587 [KRAS].
* Dsor1 activates rl by phosphorylation.

[Genes]
* 135799387: phosphoenolpyruvate carboxykinase [GTP]-like isoform X1 [K01596; EC 4.1.1.32]
* 135801730: phosphoenolpyruvate carboxykinase [GTP]-like isoform X1 [K01596; EC 4.1.1.32]
* 135800571: cyclin-dependent kinase 2 [K02206; EC 2.7.11.22]
* Sos (135799430): son of sevenless [K03099]
* Egfr (135793350): epidermal growth factor receptor [K04361; EC 2.7.10.1]
* drk (135795929): growth factor receptor-bound protein 2 [K04364]
* Dsor1 (135797652): (RefSeq) dual specificity mitogen-activated protein kinase kinase dSOR1 [K04368; EC 2.7.12.2]
* rl (135803800): (RefSeq) mitogen-activated protein kinase 1 [K04371; EC 2.7.11.24]
* bsk (135796943): (RefSeq) stress-activated protein kinase JNK isoform X1 [K04440; EC 2.7.11.24]
* 135797661: p38 MAP kinase [K04441; EC 2.7.11.24]
* nmo (135803755): (RefSeq) serine\/threonine-protein kinase NLK [K04468; EC 2.7.11.24]
* 135797637: mothers against decapentaplegic homolog 4 [K04501]
* Pdk1 (135794964): 3-phosphoinositide dependent protein kinase-1 [K06276; EC 2.7.11.1]
* AMPKalpha (135799533): (RefSeq) 5'-AMP-activated protein kinase catalytic subunit alpha-2 [K07198; EC 2.7.11.31]
* Lkb1 (135789618): serine/threonine-protein kinase 11 [K07298; EC 2.7.11.1]
* 135790587: GTPase KRas [K07827]
* 135803474: GABA(A) receptor-associated protein [K08341]
* 135794950: casein kinase I-like isoform X1 [K08960; EC 2.7.11.1]
* 135802180: F-box only protein 32-like [K10305]
* Art1 (135799527): (RefSeq) protein arginine N-methyltransferase 1 [K11434; EC 2.1.1.319]
* 135790876: LOW QUALITY PROTEIN: ubiquitin carboxyl-terminal hydrolase 7-like [K11838; EC 3.4.19.12]
* 135802619: LOW QUALITY PROTEIN: ubiquitin carboxyl-terminal hydrolase 7-like [K11838; EC 3.4.19.12]
* BNIP3 (135796962): BCL2/adenovirus E1B 19 kDa protein-interacting protein 3 [K15464]
* Smox (135799309): mothers against decapentaplegic homolog 3 [K23605]
